Protein biosynthesis > aminoacyl-tRNA synthetase activities > glutamate-tRNA ligase
Allium sativum, MapMan bin assignment (PLAZA 5.0)

Identifier: 17.2.7
Parent bin: Protein biosynthesis > aminoacyl-tRNA synthetase activities

Genes assigned to this bin (7):
- Asa0G04162
- Asa0G04163
- Asa3G00016
- Asa4G01162
- Asa4G01164
- Asa8G00457
- Asa8G05065
